Organism: Halomonas aestuarii. Proteins placed by automatic annotation (unreviewed entries).

Sub-pathway: 7,8-diaminononanoate from 8-amino-7-oxononanoate (SAM route)
Step 1 of 1: adenosylmethionine--8-amino-7-oxononanoate transaminase (EC 2.6.1.62). Genes: bioA (BOX17_13685, A0A1J0VIQ3)
  (8S)-8-amino-7-oxononanoate + S-adenosyl-L-methionine = S-adenosyl-4-methylsulfanyl-2-oxobutanoate + (7R,8S)-7,8-diammoniononanoate [RHEA:16861]

Sub-pathway: biotin from 7,8-diaminononanoate
Step 1 of 2: dethiobiotin synthase (EC 6.3.3.3). Genes: bioD (BOX17_13695, A0A1J0VIS3)
  (7R,8S)-7,8-diammoniononanoate + CO2 + ATP = (4R,5S)-dethiobiotin + ADP + phosphate + 3 H(+) [RHEA:15805]
Step 2 of 2: biotin synthase (EC 2.8.1.6). Genes: bioB (BOX17_13715, A0A1J0VIS9)
  (4R,5S)-dethiobiotin + (sulfur carrier)-SH + 2 reduced [2Fe-2S]-[ferredoxin] + 2 S-adenosyl-L-methionine = (sulfur carrier)-H + biotin + 2 5'-deoxyadenosine + 2 L-methionine + 2 oxidized [2Fe-2S]-[ferredoxin] [RHEA:22060]

Not placed at a step:
Member: malonyl-[acyl-carrier protein] O-methyltransferase (EC 2.1.1.197). Genes: bioC (BOX17_13700, A0A1J0VIS1)
  malonyl-[ACP] + S-adenosyl-L-methionine = malonyl-[ACP] methyl ester + S-adenosyl-L-homocysteine [RHEA:17105]
Member: 8-amino-7-oxononanoate synthase (EC 2.3.1.47). Genes: bioF (BOX17_13710, A0A1J0VIP8)
  6-carboxyhexanoyl-[ACP] + L-alanine + H(+) = (8S)-8-amino-7-oxononanoate + holo-[ACP] + CO2 [RHEA:42288]

Pathway: biotin biosynthesis (cofactor biosynthesis) in Halomonas aestuarii.
